Pentose phosphate metabolism
Danio rerio pathway, WikiPathways WP134
This pathway was inferred from Homo sapiens pathway WP134.gpml (WP134_r137330) with a 100.0% conversion rate.
Classified as: pentose phosphate pathway

Pentose phosphate, phosphogluconate, or hexose monophsphate pathway oxidizes glucose-6-phosphate to fructose-6-phosphate and glyceraldehyde-3-P. NADP+ is the electron acceptor. The pathways yields NADPH as well as 5, 4, and 7 carbon intermediaries for synthesis of nucleotides.

Proteins on this pathway have targeted assays available via the CPTAC Assay Portal

How the pathway is wired (the order is not curated; it follows the arrows of the diagram):
1. [Phosphogluconate Pathway] leads to Glucose-6-Phosphate (dashed line)
2. Glucose-6-Phosphate is converted to 6-Phosphonoglucono-delta-lactone (catalysed by g6pd)
3. 6-Phosphonoglucono-delta-lactone is converted to 6-Phosphogluconate (catalysed by pgls)
4. 6-Phosphogluconate is converted to Ribulose-5-Phosphate (catalysed by pgd)
5. Ribulose-5-Phosphate is converted to D-Ribose-5-Phosphate (catalysed by rpia)
6. Ribulose-5-Phosphate is converted to Xylulose-5-Phosphate (catalysed by rpe)
7. D-Ribose-5-Phosphate leads to [Nucleotide Biosynthesis] (dashed line)
8. Xylulose-5-Phosphate is converted to + (Fructose-6-Phosphate, Glyceraldehyde-3-phosphate) (catalysed by tkta)
9. + (Fructose-6-Phosphate, Glyceraldehyde-3-phosphate) leads to [Glycolysis/Gluconeogenesis] (dashed line)
10. [Hexose Monophosphosphate Shunt] leads to Glucose-6-Phosphate (dashed line)
11. + (Xylulose-5-Phosphate, D-Ribose-5-Phosphate) is converted to + (Sedoheptulose-7-Phosphate, Glyceraldehyde-3-phosphate) (catalysed by tkta)
12. + (Sedoheptulose-7-Phosphate, Glyceraldehyde-3-phosphate) is converted to + (Erythrose-4-Phosphate, Fructose-6-Phosphate) (catalysed by taldo1)
13. Fructose-6-Phosphate is converted to + (Fructose-6-Phosphate, Glyceraldehyde-3-phosphate) (catalysed by tkta)

Members (7): g6pd, pgls, rpe, taldo1, rpia, tkta, pgd

Compounds: Sedoheptulose-7-Phosphate (CAS 2646-35-7), Fructose-6-Phosphate (CAS 643-13-0), Xylulose-5-Phosphate (CAS 60802-29-1), Glyceraldehyde-3-phosphate (HMDB0001112), D-Ribose-5-Phosphate (CAS 3615-55-2), 6-Phosphogluconate (HMDB0001316), Erythrose-4-Phosphate (HMDB0001321), Ribulose-5-Phosphate (CAS 4151-19-3), Glucose-6-Phosphate (CAS 56-73-5), 6-Phosphonoglucono-delta-lactone (HMDB0001127), Fructose-6-Phosphate (HMDB0000124)

Linked pathways: Phosphogluconate Pathway; Nucleotide Biosynthesis; Hexose Monophosphosphate Shunt; Glycolysis/Gluconeogenesis
References:
- D. Voet et al. (1990) Biochemistry 0307-4412(90)90145-E. DOI 10.1016/0307-4412(90)90145-E